A KEGG organism pathway
Organism: Anopheles moucheti (Eukaryotes > Animals > Insects > Diptera)
Genes are placed on KEGG's reference pathway by orthology. The organism may not use every step.
Only part of this genome's gene assignments is listed here.

Reaction sequence 1
1) Acetyl-[acyl-carrier protein] + Malonyl-[acyl-carrier protein] => Acetoacetyl-[acp]. Acetyl-[acyl-carrier protein] + Malonyl-[acyl-carrier protein] <=> Acetoacetyl-[acp] + CO2 + Acyl-carrier protein (R04355, EC 2.3.1.179, 2.3.1.85). Catalysed by fatty acid synthase, animal type: 128303286, 128303352, FASN1 (128304830); 3-oxoacyl-[acyl-carrier-protein] synthase II: 128298974.
2) Acetoacetyl-[acp] <=> (3R)-3-Hydroxybutanoyl-[acyl-carrier protein]. (3R)-3-Hydroxybutanoyl-[acyl-carrier protein] + NADP+ <=> Acetoacetyl-[acp] + NADPH + H+ (R04533, EC 2.3.1.85). Catalysed by fatty acid synthase, animal type: 128303286, 128303352, FASN1.
3) (3R)-3-Hydroxybutanoyl-[acyl-carrier protein] <=> But-2-enoyl-[acyl-carrier protein]. (3R)-3-Hydroxybutanoyl-[acyl-carrier protein] <=> But-2-enoyl-[acyl-carrier protein] + H2O (R04428, EC 2.3.1.85). Catalysed by fatty acid synthase, animal type: 128303286, 128303352, FASN1.
4) But-2-enoyl-[acyl-carrier protein] <=> Butyryl-[acp]. Butyryl-[acp] + NADP+ <=> But-2-enoyl-[acyl-carrier protein] + NADPH + H+ (R04430, EC 2.3.1.85, 1.3.1.-). Catalysed by fatty acid synthase, animal type: 128303286, 128303352, FASN1; mitochondrial enoyl-[acyl-carrier protein] reductase / trans-2-enoyl-CoA reductase: 128297557.
5) Butyryl-[acp] + Malonyl-[acyl-carrier protein] => 3-Oxohexanoyl-[acp]. Butyryl-[acp] + Malonyl-[acyl-carrier protein] <=> 3-Oxohexanoyl-[acp] + CO2 + Acyl-carrier protein (R04952, EC 2.3.1.179, 2.3.1.85). Catalysed by fatty acid synthase, animal type: 128303286, 128303352, FASN1; 3-oxoacyl-[acyl-carrier-protein] synthase II: 128298974.
6) 3-Oxohexanoyl-[acp] <=> (3R)-3-Hydroxyhexanoyl-[acyl-carrier protein]. (3R)-3-Hydroxyhexanoyl-[acyl-carrier protein] + NADP+ <=> 3-Oxohexanoyl-[acp] + NADPH + H+ (R04953, EC 2.3.1.85). Catalysed by fatty acid synthase, animal type: 128303286, 128303352, FASN1.
7) (3R)-3-Hydroxyhexanoyl-[acyl-carrier protein] <=> trans-Hex-2-enoyl-[acp]. (3R)-3-Hydroxyhexanoyl-[acyl-carrier protein] <=> trans-Hex-2-enoyl-[acp] + H2O (R04954, EC 2.3.1.85). Catalysed by fatty acid synthase, animal type: 128303286, 128303352, FASN1.
8) trans-Hex-2-enoyl-[acp] <=> Hexanoyl-[acp]. Hexanoyl-[acp] + NADP+ <=> trans-Hex-2-enoyl-[acp] + NADPH + H+ (R04956, EC 2.3.1.85, 1.3.1.-). Catalysed by fatty acid synthase, animal type: 128303286, 128303352, FASN1; mitochondrial enoyl-[acyl-carrier protein] reductase / trans-2-enoyl-CoA reductase: 128297557.
9) Hexanoyl-[acp] + Malonyl-[acyl-carrier protein] => 3-Oxooctanoyl-[acp]. Hexanoyl-[acp] + Malonyl-[acyl-carrier protein] <=> 3-Oxooctanoyl-[acp] + CO2 + Acyl-carrier protein (R04957, EC 2.3.1.179, 2.3.1.85). Catalysed by fatty acid synthase, animal type: 128303286, 128303352, FASN1; 3-oxoacyl-[acyl-carrier-protein] synthase II: 128298974.
10) 3-Oxooctanoyl-[acp] <=> (3R)-3-Hydroxyoctanoyl-[acyl-carrier protein]. (3R)-3-Hydroxyoctanoyl-[acyl-carrier protein] + NADP+ <=> 3-Oxooctanoyl-[acp] + NADPH + H+ (R04536, EC 2.3.1.85). Catalysed by fatty acid synthase, animal type: 128303286, 128303352, FASN1.
11) (3R)-3-Hydroxyoctanoyl-[acyl-carrier protein] <=> trans-Oct-2-enoyl-[acp]. (3R)-3-Hydroxyoctanoyl-[acyl-carrier protein] <=> trans-Oct-2-enoyl-[acp] + H2O (R04537, EC 2.3.1.85). Catalysed by fatty acid synthase, animal type: 128303286, 128303352, FASN1.
12) trans-Oct-2-enoyl-[acp] <=> Octanoyl-[acp]. Octanoyl-[acp] + NADP+ <=> trans-Oct-2-enoyl-[acp] + NADPH + H+ (R04959, EC 2.3.1.85, 1.3.1.-). Catalysed by fatty acid synthase, animal type: 128303286, 128303352, FASN1; mitochondrial enoyl-[acyl-carrier protein] reductase / trans-2-enoyl-CoA reductase: 128297557.
13) Octanoyl-[acp] + Malonyl-[acyl-carrier protein] => 3-Oxodecanoyl-[acp]. Octanoyl-[acp] + Malonyl-[acyl-carrier protein] <=> 3-Oxodecanoyl-[acp] + CO2 + Acyl-carrier protein (R04960, EC 2.3.1.179, 2.3.1.85). Catalysed by fatty acid synthase, animal type: 128303286, 128303352, FASN1; 3-oxoacyl-[acyl-carrier-protein] synthase II: 128298974.
14) 3-Oxodecanoyl-[acp] <=> (3R)-3-Hydroxydecanoyl-[acyl-carrier protein]. (3R)-3-Hydroxydecanoyl-[acyl-carrier protein] + NADP+ <=> 3-Oxodecanoyl-[acp] + NADPH (R04534, EC 2.3.1.85). Catalysed by fatty acid synthase, animal type: 128303286, 128303352, FASN1.
15) (3R)-3-Hydroxydecanoyl-[acyl-carrier protein] <=> trans-Dec-2-enoyl-[acp]. (3R)-3-Hydroxydecanoyl-[acyl-carrier protein] <=> trans-Dec-2-enoyl-[acp] + H2O (R04535, EC 2.3.1.85). Catalysed by fatty acid synthase, animal type: 128303286, 128303352, FASN1.
16) trans-Dec-2-enoyl-[acp] <=> Decanoyl-[acp]. Decanoyl-[acp] + NADP+ <=> trans-Dec-2-enoyl-[acp] + NADPH + H+ (R04962, EC 2.3.1.85, 1.3.1.-). Catalysed by fatty acid synthase, animal type: 128303286, 128303352, FASN1; mitochondrial enoyl-[acyl-carrier protein] reductase / trans-2-enoyl-CoA reductase: 128297557.
17) Decanoyl-[acp] + Malonyl-[acyl-carrier protein] => 3-Oxododecanoyl-[acp]. Decanoyl-[acp] + Malonyl-[acyl-carrier protein] <=> 3-Oxododecanoyl-[acp] + CO2 + Acyl-carrier protein (R04963, EC 2.3.1.179, 2.3.1.85). Catalysed by fatty acid synthase, animal type: 128303286, 128303352, FASN1; 3-oxoacyl-[acyl-carrier-protein] synthase II: 128298974.
18) 3-Oxododecanoyl-[acp] <=> (3R)-3-Hydroxydodecanoyl-[acyl-carrier protein]. (3R)-3-Hydroxydodecanoyl-[acyl-carrier protein] + NADP+ <=> 3-Oxododecanoyl-[acp] + NADPH + H+ (R04964, EC 2.3.1.85). Catalysed by fatty acid synthase, animal type: 128303286, 128303352, FASN1.
19) (3R)-3-Hydroxydodecanoyl-[acyl-carrier protein] <=> trans-Dodec-2-enoyl-[acp]. (3R)-3-Hydroxydodecanoyl-[acyl-carrier protein] <=> trans-Dodec-2-enoyl-[acp] + H2O (R04965, EC 2.3.1.85). Catalysed by fatty acid synthase, animal type: 128303286, 128303352, FASN1.
20) trans-Dodec-2-enoyl-[acp] <=> Dodecanoyl-[acyl-carrier protein]. Dodecanoyl-[acyl-carrier protein] + NADP+ <=> trans-Dodec-2-enoyl-[acp] + NADPH + H+ (R04725, EC 2.3.1.85, 1.3.1.-). Catalysed by fatty acid synthase, animal type: 128303286, 128303352, FASN1; mitochondrial enoyl-[acyl-carrier protein] reductase / trans-2-enoyl-CoA reductase: 128297557.
21) Dodecanoyl-[acyl-carrier protein] + Malonyl-[acyl-carrier protein] => 3-Oxotetradecanoyl-[acp]. Dodecanoyl-[acyl-carrier protein] + Malonyl-[acyl-carrier protein] <=> 3-Oxotetradecanoyl-[acp] + CO2 + Acyl-carrier protein (R04726, EC 2.3.1.179, 2.3.1.85). Catalysed by fatty acid synthase, animal type: 128303286, 128303352, FASN1; 3-oxoacyl-[acyl-carrier-protein] synthase II: 128298974.
22) 3-Oxotetradecanoyl-[acp] <=> (3R)-3-Hydroxytetradecanoyl-[acyl-carrier protein]. (3R)-3-Hydroxytetradecanoyl-[acyl-carrier protein] + NADP+ <=> 3-Oxotetradecanoyl-[acp] + NADPH + H+ (R04566, EC 2.3.1.85). Catalysed by fatty acid synthase, animal type: 128303286, 128303352, FASN1.
23) (3R)-3-Hydroxytetradecanoyl-[acyl-carrier protein] <=> trans-Tetradec-2-enoyl-[acp]. (3R)-3-Hydroxytetradecanoyl-[acyl-carrier protein] <=> trans-Tetradec-2-enoyl-[acp] + H2O (R04568, EC 2.3.1.85). Catalysed by fatty acid synthase, animal type: 128303286, 128303352, FASN1.
24) trans-Tetradec-2-enoyl-[acp] <=> Tetradecanoyl-[acp]. Tetradecanoyl-[acp] + NADP+ <=> trans-Tetradec-2-enoyl-[acp] + NADPH + H+ (R04967, EC 2.3.1.85, 1.3.1.-). Catalysed by fatty acid synthase, animal type: 128303286, 128303352, FASN1; mitochondrial enoyl-[acyl-carrier protein] reductase / trans-2-enoyl-CoA reductase: 128297557.
25) Tetradecanoyl-[acp] + Malonyl-[acyl-carrier protein] => 3-Oxohexadecanoyl-[acp]. Tetradecanoyl-[acp] + Malonyl-[acyl-carrier protein] <=> 3-Oxohexadecanoyl-[acp] + CO2 + Acyl-carrier protein (R04968, EC 2.3.1.179, 2.3.1.85). Catalysed by fatty acid synthase, animal type: 128303286, 128303352, FASN1; 3-oxoacyl-[acyl-carrier-protein] synthase II: 128298974.
26) 3-Oxohexadecanoyl-[acp] <=> (3R)-3-Hydroxypalmitoyl-[acyl-carrier protein]. (3R)-3-Hydroxypalmitoyl-[acyl-carrier protein] + NADP+ <=> 3-Oxohexadecanoyl-[acp] + NADPH + H+ (R04543, EC 2.3.1.85). Catalysed by fatty acid synthase, animal type: 128303286, 128303352, FASN1.
27) (3R)-3-Hydroxypalmitoyl-[acyl-carrier protein] <=> trans-Hexadec-2-enoyl-[acp]. (3R)-3-Hydroxypalmitoyl-[acyl-carrier protein] <=> trans-Hexadec-2-enoyl-[acp] + H2O (R04544, EC 2.3.1.85). Catalysed by fatty acid synthase, animal type: 128303286, 128303352, FASN1.
28) trans-Hexadec-2-enoyl-[acp] <=> Hexadecanoyl-[acp]. Hexadecanoyl-[acp] + NADP+ <=> trans-Hexadec-2-enoyl-[acp] + NADPH + H+ (R04970, EC 2.3.1.85, 1.3.1.-). Catalysed by fatty acid synthase, animal type: 128303286, 128303352, FASN1; mitochondrial enoyl-[acyl-carrier protein] reductase / trans-2-enoyl-CoA reductase: 128297557.

Reaction sequence 2
1) Acetyl-CoA <=> Malonyl-CoA. ATP + Acetyl-CoA + HCO3- <=> ADP + Orthophosphate + Malonyl-CoA (R00742, EC 6.4.1.2). Catalysed by acetyl-CoA carboxylase / biotin carboxylase 1: ACC (128305940).
2) Malonyl-CoA => Malonyl-[acyl-carrier protein]. Malonyl-CoA + Acyl-carrier protein <=> CoA + Malonyl-[acyl-carrier protein] (R01626, EC 2.3.1.39, 2.3.1.85). Catalysed by [acyl-carrier-protein] S-malonyltransferase: beg (128301528); fatty acid synthase, animal type: 128303286, 128303352, FASN1.
3) From the substrate of step 1: Acetyl-CoA => Acetyl-[acyl-carrier protein]. Acetyl-CoA + Acyl-carrier protein <=> CoA + Acetyl-[acyl-carrier protein] (R01624, EC 2.3.1.85). Catalysed by fatty acid synthase, animal type: 128303286, 128303352, FASN1.
4) Acetyl-[acyl-carrier protein] + Malonyl-[acyl-carrier protein] => Acetoacetyl-[acp]. Reaction R04355 (128303286, 128303352, FASN1, 128298974), as in step 1 of reaction sequence 1.

Further reactions
  Hexadecanoic acid => Palmitoyl-CoA. ATP + Hexadecanoic acid + CoA <=> AMP + Palmitoyl-CoA + Diphosphate (R01280, EC 6.2.1.3). Catalysed by long-chain-fatty-acid---CoA ligase: 128298856, Acsl (128301056); long-chain-fatty-acid---CoA ligase: bgm (128301254).
  Acyl-[acyl-carrier protein] + Malonyl-[acyl-carrier protein] => 3-Oxoacyl-[acyl-carrier protein]. Acyl-[acyl-carrier protein] + Malonyl-[acyl-carrier protein] <=> 3-Oxoacyl-[acyl-carrier protein] + CO2 + Acyl-carrier protein (R02768, EC 2.3.1.179). Catalysed by 3-oxoacyl-[acyl-carrier-protein] synthase II: 128298974.
  trans-2,3-Dehydroacyl-[acyl-carrier protein] <=> Acyl-[acyl-carrier protein]. Acyl-[acyl-carrier protein] + NADP+ <=> trans-2,3-Dehydroacyl-[acyl-carrier protein] + NADPH + H+ (R01404, EC 1.3.1.-). Catalysed by fatty acid synthase, animal type: 128303286, 128303352, FASN1; mitochondrial enoyl-[acyl-carrier protein] reductase / trans-2-enoyl-CoA reductase: 128297557.
  Hexadecanoyl-[acp] + Malonyl-[acyl-carrier protein] => 3-Oxostearoyl-[acp]. Hexadecanoyl-[acp] + Malonyl-[acyl-carrier protein] <=> 3-Oxostearoyl-[acp] + Acyl-carrier protein + CO2 (R07762, EC 2.3.1.179). Catalysed by 3-oxoacyl-[acyl-carrier-protein] synthase II: 128298974.
  Tetradecanoyl-[acp] => Tetradecanoic acid. Tetradecanoyl-[acp] + H2O <=> Acyl-carrier protein + Tetradecanoic acid (R08159, EC 3.1.2.14). Catalysed by fatty acid synthase, animal type: 128303286, 128303352, FASN1.
  Hexadecanoyl-[acp] => Hexadecanoic acid. Hexadecanoyl-[acp] + H2O <=> Acyl-carrier protein + Hexadecanoic acid (R01706, EC 2.3.1.85). Catalysed by fatty acid synthase, animal type: 128303286, 128303352, FASN1.
  Malonyl-CoA + Acetyl-CoA => Long-chain fatty acid. Acetyl-CoA + n Malonyl-CoA + 2n NADPH + 2n H+ <=> Long-chain fatty acid + n CO2 + 2n NADP+ + (n+1) CoA + n H2O (R05188, EC 2.3.1.85). Catalysed by fatty acid synthase, animal type: 128303286, 128303352, FASN1.
  Long-chain fatty acid => Long-chain acyl-CoA. ATP + Long-chain fatty acid + CoA <=> AMP + Diphosphate + Long-chain acyl-CoA (R00390, EC 6.2.1.3). Catalysed by long-chain-fatty-acid---CoA ligase: 128298856, Acsl; long-chain-fatty-acid---CoA ligase: bgm.
  Malonate => Malonyl-CoA. ATP + Malonate + CoA <=> AMP + Diphosphate + Malonyl-CoA (R12300, EC 6.2.1.76, 6.2.1.-). Catalysed by malonyl-CoA/methylmalonyl-CoA synthetase: Acsf3 (128298444).

Other genes on the map
  128302428: estradiol 17-beta-dehydrogenase 8 [K13370; EC 1.1.1.62, 1.1.1.239]

Name of this pathway: Fatty acid biosynthesis - Anopheles moucheti
KEGG pathway amou00061
Class: Metabolism > Lipid metabolism

Modules complete in this genome
  beta-Oxidation, acyl-CoA synthesis (M00086)
  Fatty acid biosynthesis, initiation (M00082)
  Fatty acid biosynthesis, elongation (M00083)
